Trehalose biosynthesis in Sorghum bicolor

Class: Glycan biosynthesis. Proteins placed by automatic annotation (unreviewed entries).

Member: trehalose-phosphatase (EC 3.1.3.12). Genes: SORBI_3001G303900 (C5WSJ2), SORBI_3001G353300 (C5WYJ4), SORBI_3002G381400 (C5X2J1), SORBI_3002G381500 (C5X2J4), SORBI_3002G184600 (C5XBB3), SORBI_3004G232900 (C5XYP0), SORBI_3007G124200 (C5YKT8), SRA (Q1W5S4), SORBI_3010G089600 (A0A194YI45), SORBI_3004G293500 (A0A194YS65), SORBI_3002G381600 (A0A1B6QFN6), SORBI_3002G303900 (A0A1W0W6D9), SORBI_3008G070200 (A0A1Z5R5A7)
  alpha,alpha-trehalose 6-phosphate + H2O = alpha,alpha-trehalose + phosphate [RHEA:23420]
